1,6-anhydro-N-acetylmuramate degradation in Spirosoma radiotolerans

Class: Amino-sugar metabolism. Proteins placed by automatic annotation (unreviewed entries).

Member: anhydro-N-acetylmuramic acid kinase (EC 2.7.1.170). Genes: anmK (SD10_25650, A0A0E3ZZ17)
  1,6-anhydro-N-acetyl-beta-muramate + ATP + H2O = N-acetyl-D-muramate 6-phosphate + ADP + H(+) [RHEA:24952]
